Oxidative Phosphorylation in Thauera chlorobenzoica 3CB1
Subsystem of EMBL GEMs Thauera chlorobenzoica 3CB1, a genome-scale metabolic model of Thauera chlorobenzoica 3CB1. It holds 16 reactions and 35 genes.
The model file names no subsystems; reactions are grouped by the subsystem or pathway that their identifiers have in BiGG, VMH, KEGG or MetaCyc, so a group may be only a fragment of its pathway.

- 2-Demethylmenaquinol 8 [cytosol] + Dimethyl sulfoxide [extracellular space] -> 2-Demethylmenaquinone 8 [cytosol] + Dimethyl sulfide [extracellular space] + H2O [extracellular space]. Dimethyl sulfoxide reductase (Demethylmenaquinol 8), no gene assigned.
- Formate [cytosol] + 3 H+ [cytosol] + Ubiquinone-8 [cytosol] -> CO2 [cytosol] + Ubiquinol-8 [cytosol] + 2 H+ [extracellular space]. Formate dehydrogenase (quinone-8: 2 protons) (EC 1.2.2.1), encoded by WP_075149438.1.
- Ubiquinone-8 [cytosol] + D-Glucose [periplasm] + H2O [periplasm] -> Ubiquinol-8 [cytosol] + D-Gluconate [periplasm] + H+ [periplasm]. Glucose dehydrogenase (ubiquinone-8 as acceptor) (periplasm), encoded by WP_075148701.1.
- L-Lactate + Ubiquinone-8 -> Pyruvate + Ubiquinol-8 in the cytosol. L-Lactate dehydrogenase (ubiquinone) (EC 1.1.2.3), encoded by WP_075147834.1 or WP_075149511.1 or (WP_075149102.1 and WP_075149103.1 and WP_075149758.1).
- H+ + NADPH + Ubiquinone-8 -> NADP+ + Ubiquinol-8 in the cytosol. NADPH Quinone Reductase (Ubiquinone-8), encoded by WP_075148291.1.
- NAD+ + NADPH -> NADH + NADP+ in the cytosol. NAD transhydrogenase (EC 1.6.1.3), encoded by WP_075147776.1 and WP_075147777.1 and WP_075147778.1.
- 2 H+ [cytosol] + Nitrate [cytosol] + Ubiquinol-8 [cytosol] -> H2O [cytosol] + Nitrite [cytosol] + Ubiquinone-8 [cytosol] + 2 H+ [periplasm]. Nitrate reductase (Ubiquinol-8) (periplasm), encoded by WP_075148749.1 and WP_075148750.1 and WP_075148751.1 and WP_075148752.1.
- 5 H+ + 3 NADH + Nitrite -> 2 H2O + 3 NAD+ + Ammonium in the cytosol. Nitrite Reductase (NADH) (EC 1.7.1.4), encoded by WP_075147402.1 and WP_075147403.1.
- H+ + NADPH + Ubiquinone -> NADP+ + Ubiquinol in the cytosol. QRr, encoded by WP_075147912.1.
- H+ + NADPH + Oxidized thioredoxin -> NADP+ + Reduced thioredoxin in the cytosol. Thioredoxin reductase (NADPH) (EC 1.8.1.9), encoded by WP_075147069.1 or WP_075147833.1 or WP_075149046.1 or (WP_075148698.1 and WP_075149046.1) or (WP_075149046.1 and WP_075149421.1).
- 0.5 O2 + 2 Ferrocytochrome c C42H53FeN8O6S2 -> H2O + 2 Ferricytochrome c in the cytosol. CYO1b, encoded by (WP_075147136.1 and WP_075147137.1 and WP_075147138.1 and WP_075147140.1) or (WP_075149275.1 and WP_075149276.1 and WP_075149277.1 and WP_075149278.1).
- 2 H+ [cytosol] + Ubiquinol-8 [cytosol] + 2 Ferricytochrome c [cytosol] -> Ubiquinone-8 [cytosol] + 2 H+ [periplasm] + 2 Ferrocytochrome c C42H53FeN8O6S2 [cytosol]. CYO1 KT, encoded by WP_075147421.1 and WP_075147422.1 and WP_075147423.1.
- L-Lactate + Menaquinone 8 -> Menaquinol 8 + Pyruvate in the cytosol. L-Lactate dehydrogenase (menaquinone) (EC 1.1.2.3), encoded by WP_075147834.1 or WP_075149511.1 or (WP_075149102.1 and WP_075149103.1 and WP_075149758.1).
- 2 H+ [cytosol] + Menaquinol 8 [cytosol] + Nitrate [cytosol] -> H2O [cytosol] + Menaquinone 8 [cytosol] + Nitrite [cytosol] + 2 H+ [periplasm]. Nitrate reductase (Menaquinol-8) (periplasm), encoded by WP_075148749.1 and WP_075148750.1 and WP_075148751.1 and WP_075148752.1.
- H+ + Menaquinone 8 + NADH -> Menaquinol 8 + NAD+ in the cytosol. NADH dehydrogenase (menaquinone-8 & 0 protons), encoded by WP_075148229.1.
- H+ + Menaquinone 8 + NADPH -> Menaquinol 8 + NADP+ in the cytosol. NADPH Quinone Reductase (Menaquinone-8), encoded by WP_075148229.1.